Phospholipid metabolism in Salipiger bermudensis HTCC2601

Class: Lipid metabolism. Proteins placed by automatic annotation (unreviewed entries).

Member: acyl phosphate:glycerol-3-phosphate acyltransferase (EC 2.3.1.275). Genes: plsY (R2601_13930, Q0FVQ6)
  an acyl phosphate + sn-glycerol 3-phosphate = a 1-acyl-sn-glycero-3-phosphate + phosphate [RHEA:34075]
Member: phosphate acyltransferase (EC 2.3.1.274). Genes: plsX (R2601_26011, Q0FTJ3)
  a fatty acyl-[ACP] + phosphate = an acyl phosphate + holo-[ACP] [RHEA:42292]
